EMBL GEMs Thermotoga profunda AZM34c06: Aromatic Compounds Degradation, B Ketoadipate pathway
Organism: Thermotoga profunda AZM34c06
5 reactions and 2 genes.
The model file names no subsystems; reactions are grouped by the subsystem or pathway that their identifiers have in BiGG, VMH, KEGG or MetaCyc, so a group may be only a fragment of its pathway.

1. Catechol 1,2-dioxygenase; (CATDOX), EC 1.13.11.1
   O2 + Catechol → 2 H+ + Cis,cis-Muconate  (cytosol)

2. Muconate cycloisomerase (MUCCYCI), EC 5.5.1.1
   H+ + Cis,cis-Muconate ⇌ Mucolactone  (cytosol)
   Genes: WP_041083526.1

3. Mucolactone isomerase (MUCLI), EC 5.3.3.4
   Mucolactone ⇌ 5-Oxo-4,5-dihydrofuran-2-acetate  (cytosol)

4. 3-oxoadipate enol-lactone hydrolase (OXOAEL), EC 3.1.1.24
   H2O + 5-Oxo-4,5-dihydrofuran-2-acetate → H+ + 3-Oxoadipate  (cytosol)
   Genes: WP_041084115.1

5. 3-oxoadipate CoA-transferase (3OADPCOAT), EC 2.8.3.6
   Succinyl-CoA + 3-Oxoadipate → 3-Oxoadipyl-CoA + Succinate  (cytosol)

Genes: WP_041083526.1, WP_041084115.1